L-proline degradation into L-glutamate in Desulfonauticus submarinus

Class: Amino-acid degradation. Proteins placed by automatic annotation (unreviewed entries).

Sub-pathway: L-glutamate from L-proline
Step 2 of 2: L-glutamate gamma-semialdehyde dehydrogenase (EC 1.2.1.88). Genes: SAMN04488516_11527 (A0A1H0FYA1)
  L-glutamate 5-semialdehyde + NAD(+) + H2O = L-glutamate + NADH + 2 H(+) [RHEA:30235]
